MapMan bin: Protein modification > glycosylation > N-linked glycosylation > dolichol-phosphate biosynthesis
Species: Acer truncatum
Database: MapMan bin assignment (PLAZA 5.0)
Identifier: 18.1.1.1
Parent bin: Protein modification > glycosylation > N-linked glycosylation
Child terms with annotated genes: Protein modification > glycosylation > N-linked glycosylation > dolichol-phosphate biosynthesis > polyprenol reductase (PPRD) (2); Protein modification > glycosylation > N-linked glycosylation > dolichol-phosphate biosynthesis > dehydro-dolichyl diphosphate synthase (DPS) (2); Protein modification > glycosylation > N-linked glycosylation > dolichol-phosphate biosynthesis > cis-prenyltransferase (LEW1) (1); Protein modification > glycosylation > N-linked glycosylation > dolichol-phosphate biosynthesis > dolichol kinase (DOK) (3)

Protein modification > glycosylation > N-linked glycosylation > dolichol-phosphate biosynthesis > polyprenol reductase (PPRD) (2):
- Atru.chr5.3157
- Atru.chr5.3170

Protein modification > glycosylation > N-linked glycosylation > dolichol-phosphate biosynthesis > dehydro-dolichyl diphosphate synthase (DPS) (2):
- Atru.chr3.4226
- Atru.chr3.4227

Protein modification > glycosylation > N-linked glycosylation > dolichol-phosphate biosynthesis > cis-prenyltransferase (LEW1) (1):
Atru.chr5.2990

Protein modification > glycosylation > N-linked glycosylation > dolichol-phosphate biosynthesis > dolichol kinase (DOK) (3):
- Atru.chr3.3552
- Atru.chr3.3551
- Atru.chr3.3553
